Terpenoid backbone biosynthesis - Trichophyton benhamiae
KEGG pathway abe00900
Organism: Trichophyton benhamiae (Eukaryotes > Fungi > Ascomycetes > Eurotiomycetes)
Genes are placed on KEGG's reference pathway by orthology. The organism may not use every step.
Class: Metabolism > Metabolism of terpenoids and polyketides

C5 isoprenoid biosynthesis, mevalonate pathway (module M00095, complete in this genome)
1) Acetyl-CoA <=> Acetoacetyl-CoA. 2 Acetyl-CoA <=> CoA + Acetoacetyl-CoA (R00238, EC 2.3.1.9). Catalysed by acetyl-CoA C-acetyltransferase: ARB_01557, ARB_06392.
2) Acetoacetyl-CoA + Acetyl-CoA => (S)-3-Hydroxy-3-methylglutaryl-CoA. (S)-3-Hydroxy-3-methylglutaryl-CoA + CoA <=> Acetyl-CoA + H2O + Acetoacetyl-CoA (R01978, EC 2.3.3.10). Catalysed by hydroxymethylglutaryl-CoA synthase: ARB_05511, ARB_03640.
3) (S)-3-Hydroxy-3-methylglutaryl-CoA => (R)-Mevalonate. (R)-Mevalonate + CoA + 2 NADP+ <=> (S)-3-Hydroxy-3-methylglutaryl-CoA + 2 NADPH + 2 H+ (R02082, EC 1.1.1.34). Catalysed by hydroxymethylglutaryl-CoA reductase (NADPH): ARB_00275.
4) (R)-Mevalonate => (R)-5-Phosphomevalonate. ATP + (R)-Mevalonate <=> ADP + (R)-5-Phosphomevalonate (R02245, EC 2.7.1.36). Catalysed by mevalonate kinase: ARB_01088.
5) (R)-5-Phosphomevalonate => (R)-5-Diphosphomevalonate. ATP + (R)-5-Phosphomevalonate <=> ADP + (R)-5-Diphosphomevalonate (R03245, EC 2.7.4.2). Catalysed by phosphomevalonate kinase: ARB_02985.
6) (R)-5-Diphosphomevalonate => Isopentenyl diphosphate. ATP + (R)-5-Diphosphomevalonate <=> ADP + Orthophosphate + Isopentenyl diphosphate + CO2 (R01121, EC 4.1.1.33). Catalysed by diphosphomevalonate decarboxylase: ARB_01602.
7) Isopentenyl diphosphate <=> Dimethylallyl diphosphate (R01123, EC 5.3.3.2). Catalysed by isopentenyl-diphosphate Delta-isomerase: ARB_06329.

C10-C20 isoprenoid biosynthesis, non-plant eukaryotes (module M00367, complete in this genome)
1) Dimethylallyl diphosphate + Isopentenyl diphosphate => Geranyl diphosphate. Dimethylallyl diphosphate + Isopentenyl diphosphate <=> Diphosphate + Geranyl diphosphate (R01658, EC 2.5.1.1). Catalysed by farnesyl diphosphate synthase: ARB_06803; geranylgeranyl diphosphate synthase, type III: ARB_03622.
2) Geranyl diphosphate + Isopentenyl diphosphate => trans,trans-Farnesyl diphosphate. Geranyl diphosphate + Isopentenyl diphosphate <=> Diphosphate + trans,trans-Farnesyl diphosphate (R02003, EC 2.5.1.10). Catalysed by farnesyl diphosphate synthase: ARB_06803; geranylgeranyl diphosphate synthase, type III: ARB_03622.
3) trans,trans-Farnesyl diphosphate + Isopentenyl diphosphate => Geranylgeranyl diphosphate. trans,trans-Farnesyl diphosphate + Isopentenyl diphosphate <=> Diphosphate + Geranylgeranyl diphosphate (R02061, EC 2.5.1.29). Catalysed by geranylgeranyl diphosphate synthase, type III: ARB_03622.

Further reactions
- trans,trans-Farnesyl diphosphate => ditrans,polycis-Polyprenyl diphosphate. trans,trans-Farnesyl diphosphate + n Isopentenyl diphosphate <=> ditrans,polycis-Polyprenyl diphosphate + n Diphosphate (R05556, EC 2.5.1.87). Catalysed by ditrans,polycis-polyprenyl diphosphate synthase: ARB_07445, ARB_02330; dehydrodolichyl diphosphate syntase complex subunit NUS1: ARB_06604.
- trans,trans-Farnesyl diphosphate => all-trans-Hexaprenyl diphosphate. trans,trans-Farnesyl diphosphate + 3 Isopentenyl diphosphate <=> all-trans-Hexaprenyl diphosphate + 3 Diphosphate (R09245, EC 2.5.1.83). Catalysed by hexaprenyl diphosphate synthase: ARB_07252.
- trans,trans-Farnesyl diphosphate => S-Farnesyl protein. trans,trans-Farnesyl diphosphate + Protein-cysteine <=> S-Farnesyl protein + Diphosphate (R09844, EC 2.5.1.58). Catalysed by protein farnesyltransferase subunit beta: ARB_03728; protein farnesyltransferase/geranylgeranyltransferase type-1 subunit alpha: ARB_01090.
- S-Farnesyl protein => Protein C-terminal S-farnesyl-L-cysteine. S-Farnesyl protein + H2O <=> Protein C-terminal S-farnesyl-L-cysteine + Peptide (R09845, EC 3.4.24.84). Catalysed by STE24 endopeptidase: ARB_01060.
- Protein C-terminal S-farnesyl-L-cysteine => Protein C-terminal S-farnesyl-L-cysteine methyl ester. S-Adenosyl-L-methionine + Protein C-terminal S-farnesyl-L-cysteine <=> S-Adenosyl-L-homocysteine + Protein C-terminal S-farnesyl-L-cysteine methyl ester (R04496, EC 2.1.1.100). Catalysed by protein-S-isoprenylcysteine O-methyltransferase: ARB_04882.
- Farnesylcysteine => 2-trans,6-trans-Farnesal. Farnesylcysteine + Oxygen + H2O <=> 2-trans,6-trans-Farnesal + L-Cysteine + Hydrogen peroxide (R09562, EC 1.8.3.5, 1.8.3.6). Catalysed by prenylcysteine oxidase / farnesylcysteine lyase: ARB_01153.
- Geranylgeranyl diphosphate => all-trans-Hexaprenyl diphosphate. Geranylgeranyl diphosphate + 2 Isopentenyl diphosphate <=> all-trans-Hexaprenyl diphosphate + 2 Diphosphate (R09246, EC 2.5.1.82). Catalysed by hexaprenyl diphosphate synthase: ARB_07252.

Modules complete in this genome
- C10-C20 isoprenoid biosynthesis, non-plant eukaryotes (M00367)
- C5 isoprenoid biosynthesis, mevalonate pathway (M00095)
